NAD(+) biosynthesis in Rhizopogon vinicolor AM-OR11-026

Class: Cofactor biosynthesis. Proteins placed by automatic annotation (unreviewed entries).

Sub-pathway: NAD(+) from nicotinamide D-ribonucleotide
Step 1 of 1: nicotinamide-nucleotide adenylyltransferase (EC 2.7.7.1). Genes: K503DRAFT_766486 (A0A1B7NCT6)
  beta-nicotinamide D-ribonucleotide + ATP + H(+) = diphosphate + NAD(+) [RHEA:21360]

Sub-pathway: nicotinate D-ribonucleotide from nicotinate
Step 1 of 1: nicotinate phosphoribosyltransferase (EC 6.3.4.21). Genes: K503DRAFT_148324 (A0A1B7ME94), K503DRAFT_870247 (A0A1B7MI55), K503DRAFT_726817 (A0A1B7MJ50), K503DRAFT_720014 (A0A1B7MXF6)
  5-phospho-alpha-D-ribose 1-diphosphate + nicotinate + ATP + H2O = nicotinate beta-D-ribonucleotide + ADP + phosphate + diphosphate [RHEA:36163]

Sub-pathway: quinolinate from L-kynurenine
Step 1 of 3: kynurenine 3-monooxygenase (EC 1.14.13.9). Genes: BNA4 (K503DRAFT_708262, A0A1B7NF60)
  L-kynurenine + NADPH + O2 + H(+) = 3-hydroxy-L-kynurenine + NADP(+) + H2O [RHEA:20545]
Step 2 of 3: kynureninase (EC 3.7.1.3). Genes: BNA5 (K503DRAFT_765758, A0A1B7NFA1)
  L-kynurenine + H2O = anthranilate + L-alanine + H(+) [RHEA:16813]
  3-hydroxy-L-kynurenine + H2O = 3-hydroxyanthranilate + L-alanine + H(+) [RHEA:25143]
Step 3 of 3: 3-hydroxyanthranilate 3,4-dioxygenase (EC 1.13.11.6). Genes: BNA1 (K503DRAFT_767309, A0A1B7NAL9)
  3-hydroxyanthranilate + O2 = (2Z,4Z)-2-amino-3-carboxymuconate 6-semialdehyde [RHEA:17953]

Sub-pathway: nicotinate D-ribonucleotide from quinolinate
Step 1 of 1: nicotinate-nucleotide diphosphorylase (carboxylating) (EC 2.4.2.19). Genes: K503DRAFT_678561 (A0A1B7NHY5)
  nicotinate beta-D-ribonucleotide + CO2 + diphosphate = quinolinate + 5-phospho-alpha-D-ribose 1-diphosphate + 2 H(+) [RHEA:12733]

Sub-pathway: deamido-NAD(+) from nicotinate D-ribonucleotide
Step 1 of 1: nicotinate-nucleotide adenylyltransferase (EC 2.7.7.18); nicotinamide-nucleotide adenylyltransferase (EC 2.7.7.1). Genes: K503DRAFT_732897 (A0A1B7ND44), K503DRAFT_847438 (A0A1B7NDS7)
  nicotinate beta-D-ribonucleotide + ATP + H(+) = deamido-NAD(+) + diphosphate [RHEA:22860]
  beta-nicotinamide D-ribonucleotide + ATP + H(+) = diphosphate + NAD(+) [RHEA:21360]

Sub-pathway: NAD(+) from deamido-NAD(+) (L-Gln route)
Step 1 of 1: NAD(+) synthase (glutamine-hydrolyzing) (EC 6.3.5.1). Genes: K503DRAFT_211629 (A0A1B7NED3)
  deamido-NAD(+) + L-glutamine + ATP + H2O = L-glutamate + AMP + diphosphate + NAD(+) + H(+) [RHEA:24384]
